Protoporphyrin-IX biosynthesis in Bicyclus anynana

Class: Porphyrin-containing compound metabolism. Proteins placed by automatic annotation (unreviewed entries).

Sub-pathway: 5-aminolevulinate from glycine
Step 1 of 1: 5-aminolevulinate synthase (EC 2.3.1.37). Genes: LOC112052984 (A0A6J1NJS4)
  succinyl-CoA + glycine + H(+) = 5-aminolevulinate + CO2 + CoA [RHEA:12921]

Sub-pathway: coproporphyrinogen-III from 5-aminolevulinate
Step 1 of 4: porphobilinogen synthase (EC 4.2.1.24). Genes: LOC112054597 (A0A6J1P1U9)
  2 5-aminolevulinate = porphobilinogen + 2 H2O + H(+) [RHEA:24064]
Step 3 of 4: uroporphyrinogen-III synthase (EC 4.2.1.75). Genes: LOC112046120 (A0A6J1MZZ4)
  hydroxymethylbilane = uroporphyrinogen III + H2O [RHEA:18965]
Step 4 of 4: uroporphyrinogen decarboxylase (EC 4.1.1.37). Genes: LOC112056672 (A0A6J1P546)
  uroporphyrinogen III + 4 H(+) = coproporphyrinogen III + 4 CO2 [RHEA:19865]

Sub-pathway: protoporphyrin-IX from protoporphyrinogen-IX
Step 1 of 1: protoporphyrinogen oxidase (EC 1.3.3.4). Genes: LOC112052640 (A0A6J1NW09)
  protoporphyrinogen IX + 3 O2 = protoporphyrin IX + 3 H2O2 [RHEA:25576]

Not placed at a step:
Other members. Genes: LOC112044496 (A0A6J1MKU8)
